eciYali_batch (ecModels, model): Autophagy - yeast
Organism: Yarrowia lipolytica CLIB122
15 reactions and 6 genes.

1. L-aspartate transport (y001188)
   H+ [vacuole] + L-asparagine [vacuole] -> H+ [cytoplasm] + L-asparagine [cytoplasm]
   Genes: YALI0E10637g
   Note: Reaction included due to orthology and bidirectional BLAST with S. cerevisiae gene, added by getModelFromHomology

2. L-glutamine transport (y001198)
   H+ [vacuole] + L-glutamine [vacuole] -> H+ [cytoplasm] + L-glutamine [cytoplasm]
   Genes: YALI0E10637g
   Note: Reaction included due to orthology and bidirectional BLAST with S. cerevisiae gene, added by getModelFromHomology

3. L-isoleucine transport (y001204)
   H+ [vacuole] + L-isoleucine [vacuole] -> H+ [cytoplasm] + L-isoleucine [cytoplasm]
   Genes: YALI0E10637g
   Note: Reaction included due to orthology and bidirectional BLAST with S. cerevisiae gene, added by getModelFromHomology

4. L-leucine transport, vacuoluar (y001210)
   H+ [vacuole] + L-leucine [vacuole] -> H+ [cytoplasm] + L-leucine [cytoplasm]
   Genes: YALI0E10637g
   Note: Reaction included due to orthology and bidirectional BLAST with S. cerevisiae gene, added by getModelFromHomology

5. L-tyrosine transport (y001222)
   H+ [vacuole] + L-tyrosine [vacuole] -> H+ [cytoplasm] + L-tyrosine [cytoplasm]
   Genes: YALI0E10637g
   Note: Reaction included due to orthology and bidirectional BLAST with S. cerevisiae gene, added by getModelFromHomology

6. 4PP-IP5 pyrophosphorylation to 4,5-PP2-IP4 (No1) (y000074No1)
   4-diphospho-1D-myo-inositol pentakisphosphate + ATP + 2 H+ + 0.0092593 prot_Q6C1R8 -> 4,5-bis(diphospho)-1D-myo-inositol tetrakisphosphate + ADP + H2O  (cytoplasm)
   Genes: YALI0F14025g

7. 5-diphosphoinositol-1,2,3,4,6-pentakisphosphate synthase (No1) (y000083No1)
   ATP + H+ + myo-inositol hexakisphosphate + 0.0092593 prot_Q6C1R8 -> 5-diphospho-1D-myo-inositol pentakisphosphate + ADP  (cytoplasm)
   Genes: YALI0F14025g

8. 6PP-IP5 pyrophosphorylation to 5,6-PP2-IP4 (No1) (y000093No1)
   6-diphospho-1D-myo-inositol pentakisphosphate + ATP + 2 H+ + 0.0092593 prot_Q6C1R8 -> 5,6-bis(diphospho)-1D-myo-inositol tetrakisphosphate + ADP + H2O  (cytoplasm)
   Genes: YALI0F14025g

9. diphosphoinositol-1,3,4,6-tetrakisphosphate synthase (No1) (y000358No1)
   ATP + 5 H+ + myo-inositol 1,3,4,5,6-pentakisphosphate + 2 phosphate + 0.0092593 prot_Q6C1R8 -> 5,6-bis(diphospho)-1D-myo-inositol tetrakisphosphate + ADP + 2 H2O  (cytoplasm)
   Genes: YALI0F14025g

10. inositol-1,4,5-triphosphate 6-kinase, nucleus (No1) (y000574No1)
   1D-myo-inositol 1,4,5-trisphosphate [nucleus] + ATP [nucleus] + H+ [nucleus] + 2.3125e-05 prot_Q6CF09 [cytoplasm] -> 1D-myo-inositol 1,4,5,6-tetrakisphosphate [nucleus] + ADP [nucleus]
   Genes: YALI0B11286g

11. inositol-1,4,5,6- tetrakisphosphate 3-kinase, nucleus (No1) (y000573No1)
   1D-myo-inositol 1,4,5,6-tetrakisphosphate [nucleus] + ATP [nucleus] + H+ [nucleus] + 2.3125e-05 prot_Q6CF09 [cytoplasm] -> ADP [nucleus] + myo-inositol 1,3,4,5,6-pentakisphosphate [nucleus]
   Genes: YALI0B11286g

12. inositol-1,4,5-trisphosphate 3-kinase, nucleus (No1) (y000575No1)
   1D-myo-inositol 1,4,5-trisphosphate [nucleus] + ATP [nucleus] + H+ [nucleus] + 2.3125e-05 prot_Q6CF09 [cytoplasm] -> 1D-myo-inositol 1,3,4,5-tetrakisphosphate [nucleus] + ADP [nucleus]
   Genes: YALI0B11286g

13. inositol-1,3,4,5-triphosphate 6-kinase, nucleus (No1) (y000572No1)
   1D-myo-inositol 1,3,4,5-tetrakisphosphate [nucleus] + ATP [nucleus] + H+ [nucleus] + 2.3125e-05 prot_Q6CF09 [cytoplasm] -> ADP [nucleus] + myo-inositol 1,3,4,5,6-pentakisphosphate [nucleus]
   Genes: YALI0B11286g

14. serine palmitotransferase (No1) (y000993No1)
   L-serine [endoplasmic reticulum] + palmitoyl-CoA [endoplasmic reticulum] + 0.00018038 prot_Q6C1K9 [cytoplasm] + 0.00018038 prot_Q6CD74 [cytoplasm] -> 3-ketosphinganine [endoplasmic reticulum] + carbon dioxide [endoplasmic reticulum] + coenzyme A [endoplasmic reticulum]
   Genes: YALI0F15345g and YALI0C03179g

15. PI 3-P phosphatase (No1) (y103120No1)
   H2O + 1-phosphatidyl-1D-myo-inositol 3-phosphate + 2.5253e-05 prot_Q6CA28 -> phosphate + 1-phosphatidyl-1D-myo-inositol  (cytoplasm)
   Genes: YALI0D06413g